One subsystem of Gut microbiome atlas model msp_0545, a genome-scale metabolic model of Pseudoflavonifractor sp. An184 (metagenomic species pangenome msp_0545): 14 reactions.
The model file names no subsystems; reactions are grouped by the subsystem or pathway that their identifiers have in BiGG, VMH, KEGG or MetaCyc, so a group may be only a fragment of its pathway.

reaction | equation | compartment | EC | gene rule | PMID
Hexosaminidase | H2O + Chitobiose => 2 N-Acetyl-D-glucosamine | cytosol | 3.2.1.52 | - | -
N-Acyl-D-glucosamine 2-epimerase | N-Acetyl-D-glucosamine <=> N-Acetyl-D-mannosamine | cytosol | 5.1.3.8 | - | -
N-Acetylneuraminate pyruvate-lyase | Neu5Ac <=> Pyruvate + N-Acetyl-D-mannosamine | cytosol | 4.1.3.3 | - | -
N-Acetyl-D-glucosamine-6-phosphate amidohydrolase | H2O + N-Acetyl-D-glucosamine 6-phosphate => Acetate + D-Glucosamine phosphate | cytosol | 3.5.1.25 | - | -
D-Glucosamine-6-phosphate ketol-isomerase(deaminating) | H2O + D-Glucosamine phosphate <=> NH3 + D-fructose-6-phosphate | cytosol | 3.5.99.6 | - | -
D-Glucosamine 1-phosphate 1,6-phosphomutase | D-Glucosamine1-phosphate <=> D-Glucosamine phosphate | cytosol | 5.4.2.10, 5.4.2.2 | - | -
Acetyl-CoA:D-glucosamine-1-phosphate N-acetyltransferase | Acetyl-CoA + D-Glucosamine1-phosphate => CoA + H+ + N-Acetyl-D-glucosamine1-phosphate | cytosol | 2.3.1.157, 2.3.1.4 | - | -
UTP:N-acetyl-alpha-D-glucosamine-1-phosphate uridylyltransferase | UTP + N-Acetyl-D-glucosamine1-phosphate <=> PPi + UDP-N-acetylglucosamine | cytosol | 2.7.7.23 | - | -
UDP-N-acetyl-D-glucosamine 2-epimerase | UDP-N-acetylglucosamine <=> UDP-N-acetyl-D-mannosamine | cytosol | 5.1.3.14 | - | -
rxn01953 | H2O + UDP-N-acetyl-D-mannosamine => UDP + N-Acetyl-D-mannosamine | cytosol | 3.1.4.-, 5.1.3.14 | - | -
Phosphoenolpyruvate:UDP-N-acetyl-D-glucosamine | UDP-N-acetylglucosamine + Phosphoenolpyruvate <=> Phosphate + H+ + UDP-N-acetylglucosamine enolpyruvate | cytosol | 2.5.1.7 | - | -
UDP-N-acetylmuramate:NADP+ oxidoreductase | NADH + H+ + UDP-N-acetylglucosamine enolpyruvate => NAD + UDP-MurNAc | cytosol | 1.1.1.158 | - | -
UDP-N-acetylmuramate:NADP+ oxidoreductase | NADPH + H+ + UDP-N-acetylglucosamine enolpyruvate => NADP + UDP-MurNAc | cytosol | 1.1.1.158 | - | -
Protein-N(pai)-phosphohistidine:sugar N(pai)-phosphotransferase | N-Acetylmuramate + Protein N-pros-phosphohistidine <=> Protein histidine + MurNAc 6-phosphate | cytosol | 2.7.1.69 | - | -

Subsystem: Amino sugar and nucleotide sugar metabolism